Type II secretion/Type IV pili in Maribacter cobaltidurans B1

Genome GCF_002269385.1 (Bacteroidota); 1 of 27 orthologous groups present.

- PilF, Type IV pilus assembly pilotin PilF, contains TPR repeats (COG3063): CJ263_RS01060 (WP_094995568.1, 467 aa), CJ263_RS07950 (WP_094999158.1, 851 aa), CJ263_RS18550 (WP_158657195.1, 550 aa), CJ263_RS19645 (WP_094998832.1, 391 aa)
Not found in this genome: EpsS (COG6003), FimT (COG4970), GspC (COG3031), GspD (COG1450), GspE (COG2804), GspF (COG1459), GspL (COG4972), GspM (COG3166), GspN (COG6001), GspO (COG1989), GspO (COG2165), GspS (COG6002), ComE (COG4796), PulJ (COG4795), PilO (COG3167), FimV (COG3170), PilA (COG4969), PilE (COG4968), PilJ (COG6004), PilT (COG2805), PilV (COG4967), PilW (COG4966), PilX (COG4726), PilY1 (COG3419), PilX2 (COG6006), PilY2 (COG6005)
